# Homologous recombination - Oxynema aestuarii
KEGG pathway oxy03440
Organism: Oxynema aestuarii (Prokaryotes > Bacteria > Cyanobacteriota > Oxynema)
Derived from the reference map by orthology, which does not show that the pathway is active here.
Class: Genetic Information Processing > Replication and repair

## Genes
- recJ (HCG48_01800): single-stranded-DNA-specific exonuclease RecJ [K07462; EC 3.1.-.-]
- recJ (HCG48_04560): single-stranded-DNA-specific exonuclease RecJ [K07462; EC 3.1.-.-]
- HCG48_13855: single-stranded DNA-binding protein [K03111]
- recF (HCG48_20050): DNA replication/repair protein RecF [K03629]
- recO (HCG48_10425): DNA repair protein RecO [K03584]
- recR (HCG48_09595): recombination protein RecR [K06187]
- recA (HCG48_06795): recombinase RecA [K03553]
- polA (HCG48_20270): DNA polymerase I [K02335; EC 2.7.7.7]
- ruvA (HCG48_05555): Holliday junction branch migration protein RuvA [K03550]
- ruvB (HCG48_02765): Holliday junction branch migration DNA helicase RuvB [K03551; EC 5.6.2.4]
- ruvC (HCG48_11435): crossover junction endodeoxyribonuclease RuvC [K01159; EC 3.1.21.10]
- recG (HCG48_20805): ATP-dependent DNA helicase RecG [K03655; EC 5.6.2.4]
- HCG48_16970: DNA polymerase III subunit alpha [K02337; EC 2.7.7.7]
- HCG48_17005: trans-splicing intein-formed DNA polymerase III subunit alpha C-terminal partner DnaE-C [K02337; EC 2.7.7.7]
- HCG48_22830: DNA polymerase III subunit beta [K02338; EC 2.7.7.7]
- HCG48_12180: DNA polymerase III subunit gamma/tau [K02343; EC 2.7.7.7]
- holA (HCG48_07655): DNA polymerase III subunit delta [K02340; EC 2.7.7.7]
- HCG48_13080: DNA polymerase III subunit delta' [K02341; EC 2.7.7.7]
- priA (HCG48_07595): primosomal protein N' [K04066; EC 5.6.2.4]
